Organism: Rattus norvegicus (translated from human by orthology)

Regulation collected from pathway and interaction resources:
A0A0G2JSI8 regulates transcription of [this gene product] [HTRIdb; PMID 20610535]

Target: A6JNW2
Identifier: A6JNW2